# Pyruvate metabolism - Vibrio aestuarianus 08_114_4T3
KEGG pathway vaes00620
Organism: Vibrio aestuarianus 08_114_4T3 (Prokaryotes > Bacteria > other Gammaproteobacteria > Vibrionales)
Genes are placed on KEGG's reference pathway by orthology. The organism may not use every step.
Only part of this genome's gene assignments is listed here.
Class: Metabolism > Carbohydrate metabolism

[Reactions]
* Pyruvate + Thiamin diphosphate => 2-(alpha-Hydroxyethyl)thiamine diphosphate. Pyruvate + Thiamin diphosphate <=> 2-(alpha-Hydroxyethyl)thiamine diphosphate + CO2 (R00014, EC 1.2.4.1). Catalysed by pyruvate dehydrogenase E1 component: aceE (MCL31_04290).
* 2-(alpha-Hydroxyethyl)thiamine diphosphate + Enzyme N6-(lipoyl)lysine <=> [Dihydrolipoyllysine-residue acetyltransferase] S-acetyldihydrolipoyllysine + Thiamin diphosphate (R03270, EC 1.2.4.1). Catalysed by pyruvate dehydrogenase E1 component: aceE.
* [Dihydrolipoyllysine-residue acetyltransferase] S-acetyldihydrolipoyllysine <=> Acetyl-CoA + Enzyme N6-(dihydrolipoyl)lysine. Acetyl-CoA + Enzyme N6-(dihydrolipoyl)lysine <=> CoA + [Dihydrolipoyllysine-residue acetyltransferase] S-acetyldihydrolipoyllysine (R02569, EC 2.3.1.12). Catalysed by pyruvate dehydrogenase E2 component (dihydrolipoyllysine-residue acetyltransferase): aceF (MCL31_04285).
* Phosphoenolpyruvate => Oxaloacetate. Orthophosphate + Oxaloacetate <=> H2O + Phosphoenolpyruvate + CO2 (R00345, EC 4.1.1.31). Catalysed by phosphoenolpyruvate carboxylase: ppc (MCL31_08460).
* Acetyl-CoA <=> Acetyl phosphate. Acetyl-CoA + Orthophosphate <=> CoA + Acetyl phosphate (R00230, EC 2.3.1.8). Catalysed by phosphate acetyltransferase: pta (MCL31_12475).
* Phosphoenolpyruvate => Pyruvate. ATP + Pyruvate <=> ADP + Phosphoenolpyruvate (R00200, EC 2.7.1.40). Catalysed by pyruvate kinase: pykF (MCL31_04915), pyk (MCL31_11995).
* Acetyl-CoA + Formate <=> Pyruvate. Acetyl-CoA + Formate <=> CoA + Pyruvate (R00212, EC 2.3.1.54). Catalysed by formate C-acetyltransferase: pflB (MCL31_01465).
* Acetate <=> Acetyl adenylate. ATP + Acetate <=> Diphosphate + Acetyl adenylate (R00316, EC 6.2.1.1). Catalysed by acetyl-CoA synthetase: acs (MCL31_08110).
* Acetyl adenylate <=> Acetyl-CoA. Acetyl adenylate + CoA <=> AMP + Acetyl-CoA (R00236, EC 6.2.1.1). Catalysed by acetyl-CoA synthetase: acs.
* Acetyl-CoA => Malonyl-CoA. ATP + Acetyl-CoA + HCO3- <=> ADP + Orthophosphate + Malonyl-CoA (R00742, EC 6.4.1.2). Catalysed by acetyl-CoA carboxylase, biotin carboxylase subunit: accC (MCL31_08095); acetyl-CoA carboxylase carboxyl transferase subunit beta: accD (MCL31_02495).
* Phosphoenolpyruvate => Pyruvate. Nucleoside triphosphate + Pyruvate <=> NDP + Phosphoenolpyruvate (R02320, EC 2.7.1.40). Catalysed by pyruvate kinase: pykF, pyk.
* Fumarate => Succinate. Quinone + Succinate <=> Hydroquinone + Fumarate (R02164, EC 1.3.5.1). Catalysed by succinate dehydrogenase flavoprotein subunit: frdA (MCL31_08425); succinate dehydrogenase subunit C: frdC (MCL31_08415); succinate dehydrogenase subunit D: frdD (MCL31_08410).
* Acetaldehyde <=> Acetyl-CoA. Acetaldehyde + CoA + NAD+ <=> Acetyl-CoA + NADH + H+ (R00228, EC 1.2.1.10). Catalysed by acetaldehyde dehydrogenase / alcohol dehydrogenase: adhE (MCL31_11845).
* Ethanol <=> Acetaldehyde. Ethanol + NAD+ <=> Acetaldehyde + NADH + H+ (R00754, EC 1.1.1.1). Catalysed by acetaldehyde dehydrogenase / alcohol dehydrogenase: adhE.
* (R)-S-Lactoylglutathione <=> Methylglyoxal. (R)-S-Lactoylglutathione <=> Glutathione + Methylglyoxal (R02530, EC 4.4.1.5). Catalysed by lactoylglutathione lyase: gloA (MCL31_02455).
